Organism: Daucus carota
Source: MapMan bin assignment (PLAZA 5.0)

Genes assigned to this bin (1):
- DCAR_022967

MapMan bin: DNA damage response > interstrand crosslink (ICL) repair > dsDNA helicase (FANCJ)
Identifier: 14.8.2
Parent bin: DNA damage response > interstrand crosslink (ICL) repair
